Organism: Daucus carota
Source: MapMan bin assignment (PLAZA 5.0)

Genes assigned to this bin (1):
- DCAR_005416

MapMan bin: RNA processing > pre-mRNA splicing > U2-type-intron-specific major spliceosome > U4/U6 U5 small nuclear ribonucleoprotein particle (snRNP) > protein factor (SNU23)
Identifier: 16.2.1.5.2
Parent bin: RNA processing > pre-mRNA splicing > U2-type-intron-specific major spliceosome > U4/U6 U5 small nuclear ribonucleoprotein particle (snRNP)
